NAD Metabolism in Spongiibacter tropicus DSM 19543
Subsystem of EMBL GEMs Spongiibacter tropicus DSM 19543, a genome-scale metabolic model of Spongiibacter tropicus DSM 19543. It holds 4 reactions and 3 genes.
The model file names no subsystems; reactions are grouped by the subsystem or pathway that their identifiers have in BiGG, VMH, KEGG or MetaCyc, so a group may be only a fragment of its pathway.

1. Nicotinate-mononucleotide adenylyltransferase (NADS2), EC 6.3.5.1
   ATP + Deamino-NAD+ + L-Glutamine + H2O -> AMP + L-Glutamate + H+ + NAD+ + Diphosphate  (cytosol)
   Genes: G411_RS0112195

2. Nicotinamide ribonucleotide phosphohydrolase (NMNHYD), EC 3.1.3.5
   H2O + NMN -> Phosphate + N Ribosylnicotinamide C11H15N2O5  (cytosol)
   Genes: sucC or G411_RS0100105

3. Nucleotide phosphatase (NP1), EC 2.4.2.1
   H+ + Nicotinate + Alpha-D-Ribose 1-phosphate -> Phosphate + Nicotinate D-ribonucleoside  (cytosol)

4. Nicotinate D-ribonucleotide synthase (ATP) (NICRNS), EC 2.7.1.173
   ATP + Nicotinate D-ribonucleoside -> ADP + H+ + Nicotinate D-ribonucleotide  (cytosol)
   Genes: sucC or G411_RS0100105